Polypeptide chain elongation in Streptomyces tirandamycinicus

Class: Protein biosynthesis. Proteins placed by automatic annotation (unreviewed entries).

Other members. Genes: efp (DDW44_11440, A0A2S1SSE2)
